AP4B1: predicted functional interactions
Reactome functional interaction network. Organism: Homo sapiens.

- AP4B1 has a predicted functional interaction (classifier score) with AFTPH (0.92), AP1G2 (0.93), FHIP1B (0.90), VPS26A (0.90).